# Bacillus amyloliquefaciens B15

Carbohydrate-active enzymes of this genome, by CAZy family (locus or protein name [GenBank protein]).
Taxonomy ID: 1390
Lineage: cellular organisms; Bacteria; Bacillati; Bacillota; Bacilli; Caryophanales; Bacillaceae; Bacillus; Bacillus subtilis group; group; Bacillus amyloliquefaciens
Glycoside Hydrolases (GH) in 37 proteins; GlycosylTransferases (GT) in 42 proteins; Polysaccharide Lyases (PL) in 3 proteins; Carbohydrate Esterases (CE) in 8 proteins; Auxiliary Activitys (AA) in 1 proteins; Carbohydrate-Binding Modules (CBM) in 17 proteins

GH1 (3): A1R12_09680 [AMR50621.1]; A1R12_05990 [AMR49913.1]; A1R12_18175 [AMR52195.1]
GH3 (1): A1R12_01080 [AMR49020.1]
GH4 (3): A1R12_18105 [AMR52182.1]; A1R12_13845 [AMR51407.1]; A1R12_04005 [AMR49562.1]
GH5+CBM3 (1): A1R12_09055 [AMR50503.1]
GH11 (1): A1R12_17160 [AMR52003.1]
GH13 (3): A1R12_14405 [AMR51483.1]; A1R12_01550 [AMR49105.1]; A1R12_03825 [AMR49528.1]
GH13+CBM26 (1): A1R12_01640 [AMR49122.1]
GH16 (1): A1R12_18320 [AMR52223.1]
GH23 (2): A1R12_05645 [AMR49854.1]; A1R12_09435 [AMR50574.1]
GH26 (1): A1R12_18190 [AMR52198.1]
GH30 (2): A1R12_09075 [AMR50507.1]; A1R12_09675 [AMR50620.1]
GH32 (3): A1R12_17870 [AMR52140.1]; A1R12_19090 [AMR52360.1]; A1R12_16155 [AMR51812.1]
GH43 (2): A1R12_13205 [AMR51285.1]; A1R12_18460 [AMR52245.1]
GH43+CBM6 (1): A1R12_09080 [AMR50508.1]
GH43+CBM91 (1): A1R12_08685 [AMR50432.1]
GH46 (1): A1R12_15105 [AMR51614.1]
GH51 (2): A1R12_13055 [AMR51257.1]; A1R12_13160 [AMR51277.1]
GH53 (1): A1R12_05960 [AMR49907.1]
GH73 (3): A1R12_10150 [AMR50708.1]; A1R12_16750 [AMR51927.1]; A1R12_14320 [AMR51468.1]
GH126 (1): A1R12_02245 [AMR49238.1]
GH171 (1): A1R12_01075 [AMR49019.1]
GT1 (3): A1R12_06055 [AMR52458.1]; A1R12_09585 [AMR50602.1]; A1R12_02940 [AMR49361.1]
GT2 (15): A1R12_16035 [AMR51790.1]; A1R12_17855 [AMR52543.1]; A1R12_16050 [AMR51793.1]; A1R12_06375 [AMR49987.1]; A1R12_03640 [AMR49492.1]; A1R12_16025 [AMR51788.1]; A1R12_06505 [AMR50013.1]; A1R12_09790 [AMR50642.1]; A1R12_16730 [AMR51923.1]; A1R12_03605 [AMR49485.1]; A1R12_02260 [AMR49241.1]; A1R12_16775 [AMR52539.1]; A1R12_16650 [AMR51907.1]; A1R12_04165 [AMR49592.1]; A1R12_17825 [AMR52134.1]
GT4 (8): A1R12_10115 [AMR50701.1]; A1R12_19025 [AMR52348.1]; A1R12_16055 [AMR51794.1]; A1R12_19010 [AMR52345.1]; A1R12_16645 [AMR51906.1]; A1R12_16670 [AMR51911.1]; A1R12_16045 [AMR51792.1]; A1R12_10515 [AMR50779.1]
GT8 (1): A1R12_18055 [AMR52173.1]
GT26 (1): A1R12_16740 [AMR51925.1]
GT28 (2): A1R12_07510 [AMR50205.1]; A1R12_09995 [AMR50680.1]
GT51 (4): A1R12_05015 [AMR49735.1]; A1R12_17585 [AMR52086.1]; A1R12_10440 [AMR50764.1]; A1R12_14530 [AMR52520.1]
GT119 (4): A1R12_17905 [AMR52147.1]; A1R12_07505 [AMR50204.1]; A1R12_17110 [AMR51994.1]; A1R12_07330 [AMR50171.1]
GT122 (1): A1R12_16040 [AMR51791.1]
GTnc (3): A1R12_03610 [AMR49486.1]; A1R12_17795 [AMR52128.1]; A1R12_03600 [AMR49484.1]
PL1 (2): A1R12_03690 [AMR49501.1]; A1R12_18405 [AMR52236.1]
PL9 (1): A1R12_16495 [AMR51877.1]
CE4 (5): A1R12_08245 [AMR50349.1]; A1R12_03930 [AMR49547.1]; A1R12_00920 [AMR49009.1]; A1R12_12190 [AMR51097.1]; A1R12_04785 [AMR49690.1]
CE7 (1): A1R12_01715 [AMR49137.1]
CE9 (1): A1R12_16355 [AMR51850.1]
CE14 (1): A1R12_10520 [AMR50780.1]
AA10 (1): A1R12_08755 [AMR50444.1]
CBM50 (7): A1R12_06140 [AMR49940.1]; A1R12_06890 [AMR50088.1]; A1R12_06335 [AMR49979.1]; A1R12_10780 [AMR50831.1]; A1R12_12690 [AMR51189.1]; A1R12_12830 [AMR51216.1]; A1R12_06270 [AMR49966.1]
CBM50+CBM50 (2): A1R12_04685 [AMR49672.1]; A1R12_09465 [AMR50579.1]
CBM50+CBM50+CBM50+CBM50 (1): A1R12_09580 [AMR50601.1]
CBM50+CBM50+CBM50+CBM50+CBM50 (1): A1R12_04660 [AMR49667.1]
CBM50+CBM50+GH18 (2): A1R12_06555 [AMR50023.1]; A1R12_00105 [AMR48872.1]